Organism: Zoysia japonica ssp. nagirizaki
Source: MapMan bin assignment (PLAZA 5.0) (part 1 of 2)

Primary active (156):
Zjn_sc00015.1.g00230.1.sm.mk, Zjn_sc00002.1.g02350.1.sm.mkhc, Zjn_sc00008.1.g01980.1.am.mkhc, Zjn_sc00122.1.g01310.1.sm.mkhc, Zjn_sc00045.1.g03070.1.sm.mkhc, Zjn_sc00073.1.g00340.1.cf.mkhc, Zjn_sc00037.1.g01610.1.sm.mkhc, Zjn_sc00069.1.g00620.1.sm.mkhc, Zjn_sc00012.1.g10510.1.am.mk, Zjn_sc00034.1.g01560.1.sm.mk, Zjn_sc00028.1.g01520.1.sm.mkhc, Zjn_sc00063.1.g01100.1.sm.mk, Zjn_sc00023.1.g04340.1.sm.mkhc, Zjn_sc00105.1.g00170.1.sm.mkhc, Zjn_sc00004.1.g02200.1.sm.mkhc, Zjn_sc00066.1.g01670.1.sm.mkhc, Zjn_sc00037.1.g00460.1.sm.mkhc, Zjn_sc00077.1.g00620.1.am.mkhc, Zjn_sc00016.1.g01940.1.sm.mkhc, Zjn_sc00036.1.g00170.1.sm.mkhc, Zjn_sc00016.1.g06770.1.am.mkhc, Zjn_sc00045.1.g00780.1.sm.mkhc, Zjn_sc00004.1.g12210.1.sm.mkhc, Zjn_sc00005.1.g00810.1.sm.mkhc, Zjn_sc00002.1.g12420.1.sm.mk,
Zjn_sc00029.1.g04570.1.sm.mkhc, Zjn_sc00026.1.g02310.1.sm.mkhc, Zjn_sc00115.1.g00240.1.sm.mkhc, Zjn_sc00004.1.g05150.1.sm.mkhc, Zjn_sc00010.1.g04590.1.es.mkhc, Zjn_sc00033.1.g02350.1.sm.mk, Zjn_sc00002.1.g02930.1.sm.mkhc, Zjn_sc00004.1.g06970.1.sm.mk, Zjn_sc00919.1.g00010.1.sm.mkhc, Zjn_sc00073.1.g00800.1.sm.mkhc, Zjn_sc00086.1.g02590.1.am.mkhc, Zjn_sc00018.1.g05150.1.cf.mkhc, Zjn_sc00193.1.g00190.1.am.mk, Zjn_sc00003.1.g13690.1.am.mk, Zjn_sc00001.1.g07390.1.sm.mkhc, Zjn_sc00009.1.g07400.1.am.mk, Zjn_sc00008.1.g00050.1.sm.mkhc, Zjn_sc00016.1.g05690.1.sm.mk, Zjn_sc00023.1.g03540.1.sm.mkhc, Zjn_sc00002.1.g05810.1.sm.mk, Zjn_sc00097.1.g01970.1.sm.mkhc, Zjn_sc00033.1.g01890.1.sm.mkhc, Zjn_sc00030.1.g01320.1.am.mkhc, Zjn_sc00118.1.g00490.1.am.mkhc, Zjn_sc00008.1.g01410.1.am.mkhc,
Zjn_sc00008.1.g11830.1.am.mkhc, Zjn_sc00031.1.g03330.1.am.mk, Zjn_sc00069.1.g00420.1.sm.mk, Zjn_sc00002.1.g14000.1.am.mkhc, Zjn_sc00046.1.g00800.1.sm.mkhc, Zjn_sc00068.1.g00480.1.am.mkhc, Zjn_sc00097.1.g00910.1.am.mkhc, Zjn_sc00068.1.g03830.1.am.mkhc, Zjn_sc00049.1.g01830.1.sm.mkhc, Zjn_sc00100.1.g00730.1.sm.mkhc, Zjn_sc00023.1.g02230.1.am.mkhc, Zjn_sc00037.1.g03490.1.am.mkhc, Zjn_sc00024.1.g01280.1.sm.mk, Zjn_sc00004.1.g10360.1.sm.mkhc, Zjn_sc00037.1.g03590.1.am.mkhc, Zjn_sc00067.1.g00520.1.sm.mkhc, Zjn_sc00004.1.g11560.1.sm.mk, Zjn_sc00023.1.g02390.1.sm.mkhc, Zjn_sc00012.1.g07390.1.sm.mk, Zjn_sc00144.1.g00620.1.am.mkhc, Zjn_sc00015.1.g06050.1.sm.mkhc, Zjn_sc00037.1.g00440.1.am.mkhc, Zjn_sc00002.1.g11100.1.sm.mkhc, Zjn_sc00147.1.g00840.1.sm.mkhc, Zjn_sc00123.1.g00070.1.sm.mkhc,
Zjn_sc00027.1.g00180.1.sm.mkhc, Zjn_sc00037.1.g03400.1.sm.mkhc, Zjn_sc00006.1.g06840.1.sm.mkhc, Zjn_sc00023.1.g07400.1.sm.mk, Zjn_sc00002.1.g05820.1.am.mk, Zjn_sc00002.1.g02900.1.sm.mk, Zjn_sc00003.1.g04350.1.am.mk, Zjn_sc00054.1.g01460.1.sm.mkhc, Zjn_sc00016.1.g05740.1.sm.mkhc, Zjn_sc00005.1.g04770.1.sm.mkhc, Zjn_sc00023.1.g04380.1.sm.mkhc, Zjn_sc00008.1.g03180.1.sm.mkhc, Zjn_sc00002.1.g07950.1.am.mkhc, Zjn_sc00029.1.g03330.1.am.mkhc, Zjn_sc00097.1.g00120.1.sm.mk, Zjn_sc00003.1.g11910.1.am.mkhc, Zjn_sc00502.1.g00010.1.am.mk, Zjn_sc00003.1.g01230.1.am.mkhc, Zjn_sc00011.1.g08070.1.cf.mkhc, Zjn_sc00024.1.g02930.1.sm.mkhc, Zjn_sc00066.1.g00680.1.sm.mkhc, Zjn_sc00071.1.g03070.1.am.mk, Zjn_sc00003.1.g08870.1.am.mkhc, Zjn_sc00023.1.g05230.1.sm.mkhc, Zjn_sc00016.1.g06330.1.sm.mkhc,
Zjn_sc00045.1.g01480.1.sm.mkhc, Zjn_sc00025.1.g01210.1.sm.mkhc, Zjn_sc00029.1.g00880.1.sm.mkhc, Zjn_sc00013.1.g06300.1.sm.mkhc, Zjn_sc00009.1.g01350.1.sm.mk, Zjn_sc00038.1.g03280.1.sm.mkhc, Zjn_sc00040.1.g04530.1.sm.mkhc, Zjn_sc00023.1.g01540.1.sm.mkhc, Zjn_sc00067.1.g01960.1.sm.mkhc, Zjn_sc00040.1.g04510.1.sm.mk, Zjn_sc00068.1.g00250.1.sm.mkhc, Zjn_sc00115.1.g00030.1.am.mkhc, Zjn_sc00004.1.g02000.1.am.mk, Zjn_sc00019.1.g02040.1.am.mkhc, Zjn_sc00017.1.g03590.1.am.mk, Zjn_sc00002.1.g02510.1.sm.mkhc, Zjn_sc00007.1.g01960.1.sm.mk, Zjn_sc00005.1.g01290.1.am.mk, Zjn_sc00031.1.g02000.1.sm.mkhc, Zjn_sc00015.1.g04340.1.sm.mkhc, Zjn_sc00198.1.g00070.1.am.mk, Zjn_sc00003.1.g04380.1.sm.mkhc, Zjn_sc00045.1.g02970.1.sm.mkhc, Zjn_sc00012.1.g00230.1.sm.mkhc, Zjn_sc01283.1.g00010.1.sm.mkhc,
Zjn_sc00036.1.g03560.1.sm.mkhc, Zjn_sc00069.1.g03160.1.am.mkhc, Zjn_sc00066.1.g00330.1.am.mkhc, Zjn_sc00040.1.g04400.1.sm.mkhc, Zjn_sc00067.1.g03570.1.sm.mkhc, Zjn_sc00008.1.g07010.1.sm.mkhc, Zjn_sc00135.1.g00350.1.sm.mkhc, Zjn_sc00086.1.g01320.1.cf.mkhc, Zjn_sc00228.1.g00110.1.sm.mk, Zjn_sc00100.1.g01010.1.am.mk, Zjn_sc00003.1.g15410.1.am.mkhc, Zjn_sc00012.1.g07380.1.sm.mk, Zjn_sc00085.1.g00320.1.am.mkhc, Zjn_sc00068.1.g00450.1.am.mkhc, Zjn_sc00004.1.g06960.1.sm.mkhc, Zjn_sc00008.1.g06480.1.am.mkhc, Zjn_sc00036.1.g02260.1.am.mk, Zjn_sc00060.1.g00150.1.sm.mkhc, Zjn_sc00002.1.g16580.1.sm.mkhc, Zjn_sc00068.1.g02330.1.am.mkhc, Zjn_sc00002.1.g05830.1.sm.mkhc, Zjn_sc00030.1.g00670.1.sm.mkhc, Zjn_sc00092.1.g01120.1.am.mkhc, Zjn_sc00042.1.g00700.1.sm.mkhc, Zjn_sc00026.1.g00840.1.sm.mk,
Zjn_sc00008.1.g06840.1.am.mkhc, Zjn_sc00037.1.g00500.1.cf.mkhc, Zjn_sc00036.1.g02690.1.cf.mkhc, Zjn_sc00008.1.g06850.1.sm.mkhc, Zjn_sc00066.1.g02000.1.sm.mk, Zjn_sc00018.1.g05560.1.sm.mkhc

Carrier-mediated (963):
Zjn_sc00001.1.g00110.1.sm.mkhc, Zjn_sc00001.1.g01360.1.sm.mkhc, Zjn_sc00001.1.g01510.1.sm.mkhc, Zjn_sc00001.1.g04300.1.sm.mkhc, Zjn_sc00001.1.g05590.1.am.mk, Zjn_sc00001.1.g05600.1.sm.mkhc, Zjn_sc00001.1.g05630.1.sm.mkhc, Zjn_sc00001.1.g05750.1.sm.mkhc, Zjn_sc00001.1.g06820.1.am.mk, Zjn_sc00001.1.g06890.1.sm.mkhc, Zjn_sc00001.1.g07100.1.sm.mkhc, Zjn_sc00001.1.g08240.1.am.mk, Zjn_sc00001.1.g08330.1.sm.mkhc, Zjn_sc00001.1.g08490.1.sm.mkhc, Zjn_sc00001.1.g09220.1.sm.mkhc, Zjn_sc00001.1.g11950.1.am.mk, Zjn_sc00001.1.g11990.1.am.mk, Zjn_sc00001.1.g12560.1.am.mk, Zjn_sc00002.1.g00250.1.am.mk, Zjn_sc00002.1.g00270.1.sm.mk, Zjn_sc00002.1.g01590.1.am.mk, Zjn_sc00002.1.g01810.1.am.mk, Zjn_sc00002.1.g01820.1.sm.mkhc, Zjn_sc00002.1.g02050.1.am.mk, Zjn_sc00002.1.g04920.1.sm.mkhc,
Zjn_sc00002.1.g05100.1.am.mk, Zjn_sc00002.1.g05110.1.sm.mk, Zjn_sc00002.1.g05510.1.sm.mkhc, Zjn_sc00002.1.g06790.1.am.mkhc, Zjn_sc00002.1.g07170.1.sm.mkhc, Zjn_sc00002.1.g07780.1.sm.mk, Zjn_sc00002.1.g08500.1.sm.mkhc, Zjn_sc00002.1.g09050.1.sm.mkhc, Zjn_sc00002.1.g09060.1.am.mk, Zjn_sc00002.1.g09070.1.am.mkhc, Zjn_sc00002.1.g09160.1.am.mkhc, Zjn_sc00002.1.g09360.1.am.mk, Zjn_sc00002.1.g10130.1.sm.mkhc, Zjn_sc00002.1.g10300.1.sm.mkhc, Zjn_sc00002.1.g11410.1.sm.mkhc, Zjn_sc00002.1.g11570.1.am.mk, Zjn_sc00002.1.g11710.1.am.mkhc, Zjn_sc00002.1.g11740.1.sm.mkhc, Zjn_sc00002.1.g12000.1.sm.mkhc, Zjn_sc00002.1.g12220.1.sm.mkhc, Zjn_sc00002.1.g12230.1.sm.mk, Zjn_sc00002.1.g12250.1.am.mk, Zjn_sc00002.1.g12660.1.am.mk, Zjn_sc00002.1.g12850.1.am.mk, Zjn_sc00002.1.g13150.1.am.mkhc,
Zjn_sc00002.1.g14020.1.sm.mkhc, Zjn_sc00002.1.g14180.1.am.mk, Zjn_sc00002.1.g14400.1.am.mkhc, Zjn_sc00002.1.g15010.1.sm.mk, Zjn_sc00002.1.g15050.1.am.mk, Zjn_sc00002.1.g15270.1.sm.mk, Zjn_sc00002.1.g15980.1.sm.mkhc, Zjn_sc00002.1.g16760.1.sm.mk, Zjn_sc00002.1.g17000.1.sm.mkhc, Zjn_sc00002.1.g17370.1.sm.mk, Zjn_sc00002.1.g17610.1.sm.mk, Zjn_sc00003.1.g00650.1.sm.mk, Zjn_sc00003.1.g00730.1.sm.mkhc, Zjn_sc00003.1.g01630.1.sm.mk, Zjn_sc00003.1.g03490.1.sm.mkhc, Zjn_sc00003.1.g04080.1.sm.mkhc, Zjn_sc00003.1.g05410.1.sm.mkhc, Zjn_sc00003.1.g05610.1.sm.mkhc, Zjn_sc00003.1.g05740.1.am.mkhc, Zjn_sc00003.1.g06560.1.sm.mkhc, Zjn_sc00003.1.g07340.1.am.mk, Zjn_sc00003.1.g07710.1.sm.mkhc, Zjn_sc00003.1.g07770.1.am.mk, Zjn_sc00003.1.g08050.1.am.mk, Zjn_sc00003.1.g08210.1.cf.mkhc,
Zjn_sc00003.1.g08560.1.sm.mkhc, Zjn_sc00003.1.g09300.1.am.mk, Zjn_sc00003.1.g09500.1.sm.mkhc, Zjn_sc00003.1.g09990.1.sm.mkhc, Zjn_sc00003.1.g10010.1.sm.mkhc, Zjn_sc00003.1.g10050.1.am.mk, Zjn_sc00003.1.g10680.1.sm.mk, Zjn_sc00003.1.g10880.1.am.mk, Zjn_sc00003.1.g11060.1.sm.mkhc, Zjn_sc00003.1.g11930.1.sm.mkhc, Zjn_sc00003.1.g12190.1.am.mk, Zjn_sc00003.1.g12200.1.sm.mk, Zjn_sc00003.1.g12310.1.sm.mk, Zjn_sc00003.1.g12500.1.sm.mkhc, Zjn_sc00003.1.g13010.1.am.mkhc, Zjn_sc00003.1.g13690.1.am.mk, Zjn_sc00003.1.g14900.1.sm.mkhc, Zjn_sc00003.1.g15220.1.am.mk, Zjn_sc00003.1.g15310.1.am.mk, Zjn_sc00003.1.g15380.1.am.mk, Zjn_sc00004.1.g00540.1.sm.mkhc, Zjn_sc00004.1.g01600.1.sm.mkhc, Zjn_sc00004.1.g02130.1.am.mkhc, Zjn_sc00004.1.g02180.1.sm.mkhc, Zjn_sc00004.1.g02970.1.sm.mkhc,
Zjn_sc00004.1.g02990.1.sm.mk, Zjn_sc00004.1.g04210.1.am.mk, Zjn_sc00004.1.g04890.1.am.mk, Zjn_sc00004.1.g04960.1.am.mkhc, Zjn_sc00004.1.g05090.1.am.mkhc, Zjn_sc00004.1.g05210.1.sm.mkhc, Zjn_sc00004.1.g05690.1.sm.mk, Zjn_sc00004.1.g06090.1.sm.mkhc, Zjn_sc00004.1.g06910.1.sm.mkhc, Zjn_sc00004.1.g07170.1.am.mk, Zjn_sc00004.1.g07330.1.am.mk, Zjn_sc00004.1.g07650.1.am.mk, Zjn_sc00004.1.g08560.1.am.mk, Zjn_sc00004.1.g08960.1.sm.mk, Zjn_sc00004.1.g09200.1.sm.mkhc, Zjn_sc00004.1.g09630.1.am.mk, Zjn_sc00004.1.g09790.1.sm.mk, Zjn_sc00004.1.g10020.1.sm.mkhc, Zjn_sc00004.1.g10860.1.sm.mk, Zjn_sc00004.1.g11660.1.sm.mkhc, Zjn_sc00004.1.g11730.1.sm.mkhc, Zjn_sc00004.1.g12100.1.sm.mkhc, Zjn_sc00004.1.g12460.1.sm.mk, Zjn_sc00004.1.g13620.1.sm.mk, Zjn_sc00004.1.g14110.1.sm.mk,
Zjn_sc00004.1.g14150.1.am.mk, Zjn_sc00005.1.g00400.1.sm.mk, Zjn_sc00005.1.g00720.1.sm.mkhc, Zjn_sc00005.1.g01510.1.sm.mkhc, Zjn_sc00005.1.g02560.1.am.mk, Zjn_sc00005.1.g04620.1.sm.mk, Zjn_sc00005.1.g05130.1.sm.mkhc, Zjn_sc00005.1.g06010.1.am.mkhc, Zjn_sc00005.1.g06040.1.am.mk, Zjn_sc00005.1.g06950.1.sm.mkhc, Zjn_sc00005.1.g07570.1.am.mkhc, Zjn_sc00005.1.g07980.1.am.mk, Zjn_sc00006.1.g00960.1.sm.mk, Zjn_sc00006.1.g00970.1.sm.mk, Zjn_sc00006.1.g01730.1.am.mk, Zjn_sc00006.1.g01760.1.sm.mk, Zjn_sc00006.1.g01770.1.am.mk, Zjn_sc00006.1.g02070.1.sm.mk, Zjn_sc00006.1.g02080.1.sm.mk, Zjn_sc00006.1.g02090.1.sm.mkhc, Zjn_sc00006.1.g02720.1.sm.mkhc, Zjn_sc00006.1.g02770.1.am.mk, Zjn_sc00006.1.g03780.1.sm.mkhc, Zjn_sc00006.1.g05660.1.sm.mk, Zjn_sc00006.1.g05770.1.am.mkhc,
Zjn_sc00006.1.g06410.1.am.mk, Zjn_sc00006.1.g06460.1.am.mk, Zjn_sc00007.1.g00100.1.es.mkhc, Zjn_sc00007.1.g00110.1.sm.mk, Zjn_sc00007.1.g00300.1.am.mk, Zjn_sc00007.1.g00570.1.sm.mk, Zjn_sc00007.1.g01280.1.sm.mkhc, Zjn_sc00007.1.g02460.1.sm.mkhc, Zjn_sc00007.1.g03600.1.sm.mkhc, Zjn_sc00007.1.g03690.1.sm.mkhc, Zjn_sc00007.1.g05040.1.sm.mkhc, Zjn_sc00007.1.g05050.1.sm.mkhc, Zjn_sc00007.1.g05200.1.sm.mk, Zjn_sc00007.1.g05920.1.sm.mkhc, Zjn_sc00007.1.g06430.1.am.mk, Zjn_sc00007.1.g06530.1.sm.mkhc, Zjn_sc00007.1.g06630.1.sm.mkhc, Zjn_sc00007.1.g07620.1.am.mkhc, Zjn_sc00007.1.g07860.1.sm.mk, Zjn_sc00007.1.g08010.1.sm.mk, Zjn_sc00007.1.g08430.1.sm.mk, Zjn_sc00007.1.g08520.1.cf.mkhc, Zjn_sc00007.1.g09170.1.sm.mk, Zjn_sc00007.1.g09280.1.sm.mk, Zjn_sc00007.1.g09600.1.sm.mk,
Zjn_sc00007.1.g09750.1.sm.mkhc, Zjn_sc00007.1.g09830.1.sm.mk, Zjn_sc00007.1.g09880.1.cf.mkhc, Zjn_sc00007.1.g09980.1.cf.mkhc, Zjn_sc00007.1.g10400.1.sm.mkhc, Zjn_sc00007.1.g10590.1.sm.mkhc, Zjn_sc00007.1.g10690.1.sm.mkhc, Zjn_sc00007.1.g11590.1.sm.mkhc, Zjn_sc00007.1.g11850.1.sm.mkhc, Zjn_sc00008.1.g00220.1.am.mk, Zjn_sc00008.1.g01070.1.am.mkhc, Zjn_sc00008.1.g01340.1.am.mk, Zjn_sc00008.1.g02890.1.sm.mk, Zjn_sc00008.1.g03420.1.am.mk, Zjn_sc00008.1.g04240.1.sm.mk, Zjn_sc00008.1.g04520.1.am.mk, Zjn_sc00008.1.g04910.1.sm.mkhc, Zjn_sc00008.1.g06000.1.sm.mkhc, Zjn_sc00008.1.g06590.1.am.mk, Zjn_sc00008.1.g06980.1.sm.mkhc, Zjn_sc00008.1.g07190.1.am.mkhc, Zjn_sc00008.1.g07240.1.sm.mk, Zjn_sc00008.1.g07290.1.sm.mkhc, Zjn_sc00008.1.g07760.1.am.mk, Zjn_sc00008.1.g08160.1.sm.mkhc,
Zjn_sc00008.1.g08620.1.am.mk, Zjn_sc00008.1.g09270.1.sm.mkhc, Zjn_sc00008.1.g09840.1.sm.mk, Zjn_sc00008.1.g09850.1.sm.mkhc, Zjn_sc00008.1.g09940.1.sm.mkhc, Zjn_sc00008.1.g11130.1.sm.mk, Zjn_sc00008.1.g11210.1.sm.mkhc, Zjn_sc00008.1.g11350.1.sm.mk, Zjn_sc00008.1.g11360.1.cf.mkhc, Zjn_sc00008.1.g11370.1.sm.mkhc, Zjn_sc00008.1.g11390.1.sm.mkhc, Zjn_sc00009.1.g00780.1.sm.mkhc, Zjn_sc00009.1.g01230.1.sm.mkhc, Zjn_sc00009.1.g01240.1.sm.mk, Zjn_sc00009.1.g01680.1.sm.mk, Zjn_sc00009.1.g01720.1.am.mk, Zjn_sc00009.1.g02630.1.am.mk, Zjn_sc00009.1.g03520.1.am.mk, Zjn_sc00009.1.g03530.1.sm.mk, Zjn_sc00009.1.g04450.1.am.mkhc, Zjn_sc00009.1.g04510.1.sm.mkhc, Zjn_sc00009.1.g04670.1.am.mkhc, Zjn_sc00009.1.g04810.1.sm.mk, Zjn_sc00009.1.g05120.1.am.mk, Zjn_sc00009.1.g05950.1.am.mkhc,
Zjn_sc00009.1.g06040.1.am.mk, Zjn_sc00009.1.g06470.1.sm.mkhc, Zjn_sc00009.1.g07280.1.am.mkhc, Zjn_sc00009.1.g07990.1.sm.mkhc, Zjn_sc00009.1.g08480.1.am.mkhc, Zjn_sc00009.1.g09240.1.sm.mkhc, Zjn_sc00009.1.g09270.1.am.mk, Zjn_sc00009.1.g09310.1.sm.mk, Zjn_sc00009.1.g09320.1.sm.mk, Zjn_sc00009.1.g10810.1.sm.mk, Zjn_sc00009.1.g11260.1.am.mk, Zjn_sc00009.1.g12030.1.sm.mkhc, Zjn_sc00010.1.g00400.1.sm.mkhc, Zjn_sc00010.1.g00860.1.sm.mkhc, Zjn_sc00010.1.g01490.1.am.mk, Zjn_sc00010.1.g02350.1.am.mk, Zjn_sc00010.1.g02960.1.am.mk, Zjn_sc00010.1.g03030.1.sm.mk, Zjn_sc00010.1.g04490.1.am.mkhc, Zjn_sc00010.1.g04600.1.sm.mk, Zjn_sc00010.1.g04610.1.am.mk, Zjn_sc00010.1.g04660.1.am.mk, Zjn_sc00010.1.g04840.1.sm.mkhc, Zjn_sc00011.1.g00030.1.sm.mk, Zjn_sc00011.1.g00290.1.sm.mkhc,
Zjn_sc00011.1.g01040.1.sm.mk, Zjn_sc00011.1.g01090.1.sm.mkhc, Zjn_sc00011.1.g01380.1.sm.mkhc, Zjn_sc00011.1.g01890.1.sm.mk, Zjn_sc00011.1.g03690.1.sm.mkhc, Zjn_sc00011.1.g05570.1.sm.mkhc, Zjn_sc00011.1.g08720.1.sm.mk, Zjn_sc00012.1.g00430.1.am.mk, Zjn_sc00012.1.g00580.1.sm.mkhc, Zjn_sc00012.1.g00910.1.am.mk, Zjn_sc00012.1.g01230.1.am.mkhc, Zjn_sc00012.1.g01350.1.sm.mk, Zjn_sc00012.1.g02240.1.sm.mk, Zjn_sc00012.1.g03000.1.sm.mkhc, Zjn_sc00012.1.g04090.1.am.mk, Zjn_sc00012.1.g04100.1.am.mk, Zjn_sc00012.1.g04120.1.sm.mk, Zjn_sc00012.1.g04130.1.am.mk, Zjn_sc00012.1.g04670.1.am.mk, Zjn_sc00012.1.g04690.1.sm.mkhc, Zjn_sc00012.1.g04960.1.sm.mk, Zjn_sc00012.1.g04970.1.am.mk, Zjn_sc00012.1.g05700.1.sm.mk, Zjn_sc00012.1.g05780.1.sm.mkhc, Zjn_sc00012.1.g06460.1.am.mk,
Zjn_sc00012.1.g07110.1.sm.mkhc, Zjn_sc00012.1.g07530.1.am.mk, Zjn_sc00012.1.g07900.1.am.mk, Zjn_sc00012.1.g10310.1.sm.mk, Zjn_sc00012.1.g10570.1.sm.mk, Zjn_sc00013.1.g00590.1.am.mk, Zjn_sc00013.1.g00610.1.am.mk, Zjn_sc00013.1.g02960.1.sm.mkhc, Zjn_sc00013.1.g04480.1.am.mk, Zjn_sc00013.1.g04630.1.am.mkhc, Zjn_sc00013.1.g06930.1.am.mkhc, Zjn_sc00013.1.g07330.1.sm.mk, Zjn_sc00013.1.g07930.1.sm.mkhc, Zjn_sc00013.1.g08810.1.am.mk, Zjn_sc00013.1.g08820.1.am.mkhc, Zjn_sc00013.1.g08860.1.am.mk, Zjn_sc00013.1.g09680.1.sm.mk, Zjn_sc00013.1.g10010.1.sm.mkhc, Zjn_sc00013.1.g10510.1.sm.mk, Zjn_sc00014.1.g00330.1.am.mk, Zjn_sc00014.1.g00530.1.am.mk, Zjn_sc00014.1.g00550.1.am.mk, Zjn_sc00014.1.g00850.1.am.mk, Zjn_sc00014.1.g02350.1.sm.mkhc, Zjn_sc00014.1.g02630.1.sm.mkhc,
Zjn_sc00014.1.g03250.1.sm.mkhc, Zjn_sc00014.1.g04400.1.sm.mk, Zjn_sc00014.1.g04410.1.am.mk, Zjn_sc00014.1.g04660.1.sm.mkhc, Zjn_sc00014.1.g07450.1.sm.mk, Zjn_sc00014.1.g08390.1.am.mk, Zjn_sc00014.1.g09070.1.am.mk, Zjn_sc00014.1.g09600.1.am.mk, Zjn_sc00014.1.g10000.1.sm.mkhc, Zjn_sc00014.1.g10590.1.sm.mk, Zjn_sc00014.1.g10660.1.sm.mk, Zjn_sc00015.1.g00040.1.sm.mkhc, Zjn_sc00015.1.g01020.1.am.mk, Zjn_sc00015.1.g01550.1.am.mkhc, Zjn_sc00015.1.g03170.1.am.mkhc, Zjn_sc00015.1.g03820.1.sm.mk, Zjn_sc00015.1.g03840.1.sm.mk, Zjn_sc00015.1.g03930.1.sm.mkhc, Zjn_sc00015.1.g03950.1.sm.mkhc, Zjn_sc00015.1.g04990.1.sm.mkhc, Zjn_sc00015.1.g05910.1.sm.mkhc, Zjn_sc00015.1.g06550.1.sm.mkhc, Zjn_sc00015.1.g06600.1.am.mk, Zjn_sc00015.1.g06620.1.sm.mk, Zjn_sc00015.1.g07200.1.am.mk,
Zjn_sc00015.1.g07580.1.sm.mk, Zjn_sc00015.1.g08070.1.sm.mkhc, Zjn_sc00015.1.g08140.1.sm.mk, Zjn_sc00015.1.g08210.1.sm.mk, Zjn_sc00016.1.g00010.1.am.mk, Zjn_sc00016.1.g00700.1.sm.mkhc, Zjn_sc00016.1.g00770.1.sm.mkhc, Zjn_sc00016.1.g01070.1.sm.mk, Zjn_sc00016.1.g01370.1.sm.mk, Zjn_sc00016.1.g01500.1.sm.mkhc, Zjn_sc00016.1.g02120.1.sm.mk, Zjn_sc00016.1.g02310.1.sm.mkhc, Zjn_sc00016.1.g02410.1.am.mk, Zjn_sc00016.1.g02640.1.sm.mkhc, Zjn_sc00016.1.g03590.1.am.mkhc, Zjn_sc00016.1.g03710.1.sm.mkhc, Zjn_sc00016.1.g04350.1.sm.mkhc, Zjn_sc00016.1.g05230.1.sm.mkhc, Zjn_sc00016.1.g05830.1.am.mkhc, Zjn_sc00016.1.g05970.1.am.mk, Zjn_sc00016.1.g06340.1.am.mk, Zjn_sc00016.1.g06350.1.sm.mk, Zjn_sc00016.1.g06360.1.am.mk, Zjn_sc00016.1.g06850.1.am.mk, Zjn_sc00017.1.g00520.1.sm.mkhc,
Zjn_sc00017.1.g00950.1.sm.mk, Zjn_sc00017.1.g02170.1.sm.mk, Zjn_sc00017.1.g02180.1.sm.mkhc, Zjn_sc00017.1.g02440.1.am.mk, Zjn_sc00017.1.g02570.1.am.mk, Zjn_sc00017.1.g03080.1.am.mkhc, Zjn_sc00017.1.g04780.1.am.mk, Zjn_sc00017.1.g05410.1.es.mkhc, Zjn_sc00017.1.g05420.1.am.mk, Zjn_sc00017.1.g06590.1.sm.mk, Zjn_sc00018.1.g00970.1.sm.mk, Zjn_sc00018.1.g01080.1.am.mk, Zjn_sc00018.1.g01370.1.sm.mkhc, Zjn_sc00018.1.g01720.1.sm.mk, Zjn_sc00018.1.g02060.1.sm.mkhc, Zjn_sc00018.1.g02910.1.am.mk, Zjn_sc00018.1.g03010.1.sm.mkhc, Zjn_sc00018.1.g03020.1.sm.mkhc, Zjn_sc00018.1.g03030.1.am.mk, Zjn_sc00018.1.g03770.1.am.mk, Zjn_sc00018.1.g05310.1.sm.mkhc, Zjn_sc00018.1.g05340.1.sm.mkhc, Zjn_sc00018.1.g05980.1.am.mk, Zjn_sc00018.1.g05990.1.am.mk, Zjn_sc00018.1.g06370.1.sm.mkhc,
Zjn_sc00018.1.g06670.1.sm.mkhc, Zjn_sc00018.1.g07510.1.am.mk, Zjn_sc00019.1.g00030.1.am.mkhc, Zjn_sc00019.1.g00050.1.sm.mkhc, Zjn_sc00019.1.g00060.1.sm.mkhc, Zjn_sc00019.1.g00120.1.sm.mkhc, Zjn_sc00019.1.g01790.1.sm.mkhc, Zjn_sc00019.1.g02370.1.am.mk, Zjn_sc00019.1.g04210.1.sm.mk, Zjn_sc00020.1.g00250.1.am.mk, Zjn_sc00020.1.g00390.1.am.mk, Zjn_sc00020.1.g02390.1.am.mk, Zjn_sc00020.1.g02610.1.am.mk, Zjn_sc00020.1.g03420.1.sm.mkhc, Zjn_sc00020.1.g04350.1.sm.mk, Zjn_sc00020.1.g05030.1.sm.mkhc, Zjn_sc00020.1.g05520.1.am.mk, Zjn_sc00020.1.g05530.1.am.mk, Zjn_sc00020.1.g06290.1.am.mk, Zjn_sc00020.1.g06400.1.sm.mk, Zjn_sc00020.1.g06760.1.am.mk, Zjn_sc00021.1.g00600.1.am.mk, Zjn_sc00021.1.g00890.1.am.mkhc, Zjn_sc00021.1.g01520.1.sm.mkhc, Zjn_sc00022.1.g00030.1.sm.mkhc,
Zjn_sc00022.1.g01530.1.sm.mkhc, Zjn_sc00022.1.g02590.1.am.mk, Zjn_sc00022.1.g03010.1.am.mkhc, Zjn_sc00022.1.g03180.1.am.mk, Zjn_sc00022.1.g04040.1.sm.mkhc, Zjn_sc00022.1.g04050.1.am.mk, Zjn_sc00022.1.g04270.1.sm.mk, Zjn_sc00022.1.g04360.1.sm.mkhc, Zjn_sc00022.1.g04580.1.sm.mk, Zjn_sc00022.1.g04590.1.sm.mkhc, Zjn_sc00022.1.g04950.1.sm.mk, Zjn_sc00022.1.g04960.1.sm.mk, Zjn_sc00022.1.g05540.1.sm.mk, Zjn_sc00022.1.g05630.1.am.mk, Zjn_sc00022.1.g07060.1.sm.mkhc, Zjn_sc00022.1.g07310.1.am.mk, Zjn_sc00023.1.g00180.1.sm.mk, Zjn_sc00023.1.g00660.1.am.mk, Zjn_sc00023.1.g00760.1.am.mkhc, Zjn_sc00023.1.g01520.1.sm.mk, Zjn_sc00023.1.g01530.1.sm.mkhc, Zjn_sc00023.1.g01910.1.am.mk, Zjn_sc00023.1.g01960.1.am.mk, Zjn_sc00023.1.g02580.1.am.mk, Zjn_sc00023.1.g04610.1.sm.mkhc,
Zjn_sc00023.1.g04980.1.am.mkhc, Zjn_sc00023.1.g05610.1.am.mk, Zjn_sc00023.1.g06430.1.sm.mk, Zjn_sc00023.1.g06660.1.am.mk, Zjn_sc00023.1.g06810.1.sm.mkhc, Zjn_sc00023.1.g07290.1.sm.mk, Zjn_sc00023.1.g07340.1.sm.mkhc, Zjn_sc00024.1.g00660.1.am.mkhc, Zjn_sc00024.1.g01610.1.sm.mkhc, Zjn_sc00024.1.g02080.1.sm.mkhc, Zjn_sc00024.1.g02170.1.am.mkhc, Zjn_sc00025.1.g00420.1.sm.mk, Zjn_sc00025.1.g01630.1.am.mk, Zjn_sc00025.1.g01680.1.am.mk, Zjn_sc00025.1.g01690.1.am.mk, Zjn_sc00025.1.g02250.1.am.mk, Zjn_sc00025.1.g02790.1.am.mk, Zjn_sc00025.1.g02800.1.am.mk, Zjn_sc00025.1.g03490.1.am.mk, Zjn_sc00025.1.g04800.1.sm.mkhc, Zjn_sc00025.1.g04810.1.sm.mk, Zjn_sc00025.1.g04840.1.am.mk, Zjn_sc00025.1.g04960.1.am.mk, Zjn_sc00026.1.g00120.1.sm.mkhc, Zjn_sc00026.1.g00750.1.sm.mk,
Zjn_sc00026.1.g00900.1.am.mk, Zjn_sc00026.1.g01250.1.sm.mkhc, Zjn_sc00026.1.g01360.1.sm.mk, Zjn_sc00026.1.g02200.1.am.mkhc, Zjn_sc00026.1.g02230.1.am.mkhc, Zjn_sc00026.1.g02750.1.sm.mkhc, Zjn_sc00026.1.g02900.1.sm.mkhc, Zjn_sc00026.1.g03680.1.sm.mkhc, Zjn_sc00027.1.g00430.1.sm.mk, Zjn_sc00027.1.g00450.1.sm.mkhc, Zjn_sc00027.1.g02170.1.am.mk, Zjn_sc00027.1.g03300.1.am.mkhc, Zjn_sc00027.1.g04900.1.am.mkhc, Zjn_sc00027.1.g05100.1.am.mkhc, Zjn_sc00027.1.g06010.1.am.mkhc, Zjn_sc00027.1.g06080.1.am.mk, Zjn_sc00028.1.g01140.1.sm.mkhc, Zjn_sc00028.1.g02170.1.am.mk, Zjn_sc00028.1.g02460.1.sm.mkhc, Zjn_sc00028.1.g02690.1.sm.mkhc, Zjn_sc00028.1.g03090.1.am.mk, Zjn_sc00028.1.g03110.1.sm.mk, Zjn_sc00028.1.g03400.1.am.mkhc, Zjn_sc00028.1.g03590.1.am.mk, Zjn_sc00028.1.g04220.1.sm.mk,
Zjn_sc00028.1.g04290.1.sm.mk, Zjn_sc00028.1.g04300.1.sm.mkhc, Zjn_sc00028.1.g04320.1.sm.mk, Zjn_sc00028.1.g04510.1.sm.mkhc, Zjn_sc00029.1.g00220.1.sm.mkhc, Zjn_sc00029.1.g00230.1.am.mk, Zjn_sc00029.1.g00250.1.sm.mkhc, Zjn_sc00029.1.g00800.1.am.mk, Zjn_sc00029.1.g02280.1.sm.mk, Zjn_sc00029.1.g02520.1.sm.mkhc, Zjn_sc00029.1.g03470.1.am.mkhc, Zjn_sc00029.1.g03630.1.am.mk, Zjn_sc00029.1.g03650.1.sm.mk, Zjn_sc00029.1.g03820.1.sm.mkhc, Zjn_sc00029.1.g04130.1.sm.mk, Zjn_sc00029.1.g05910.1.sm.mk, Zjn_sc00030.1.g00640.1.am.mk, Zjn_sc00030.1.g00800.1.am.mk, Zjn_sc00030.1.g01220.1.sm.mkhc, Zjn_sc00030.1.g01880.1.sm.mk, Zjn_sc00030.1.g01980.1.sm.mkhc, Zjn_sc00030.1.g01990.1.am.mkhc, Zjn_sc00031.1.g00810.1.sm.mkhc, Zjn_sc00031.1.g03030.1.am.mk, Zjn_sc00031.1.g04050.1.am.mk,
Zjn_sc00031.1.g04220.1.am.mk, Zjn_sc00032.1.g00140.1.sm.mkhc, Zjn_sc00032.1.g01140.1.am.mk, Zjn_sc00033.1.g00150.1.am.mkhc, Zjn_sc00033.1.g00160.1.am.mkhc, Zjn_sc00033.1.g00580.1.am.mk, Zjn_sc00033.1.g01230.1.am.mk, Zjn_sc00034.1.g00180.1.am.mk, Zjn_sc00034.1.g00620.1.sm.mk, Zjn_sc00034.1.g01940.1.sm.mkhc, Zjn_sc00034.1.g02010.1.am.mk, Zjn_sc00034.1.g03070.1.am.mk, Zjn_sc00034.1.g03140.1.am.mk, Zjn_sc00034.1.g03520.1.sm.mkhc, Zjn_sc00034.1.g03740.1.am.mk, Zjn_sc00034.1.g04000.1.sm.mkhc, Zjn_sc00034.1.g04020.1.sm.mk, Zjn_sc00034.1.g05120.1.sm.mkhc, Zjn_sc00034.1.g05230.1.am.mk, Zjn_sc00034.1.g05250.1.sm.mkhc, Zjn_sc00034.1.g05570.1.sm.mkhc, Zjn_sc00034.1.g05620.1.am.mk, Zjn_sc00034.1.g05650.1.sm.mk, Zjn_sc00034.1.g05660.1.sm.mk, Zjn_sc00034.1.g05680.1.sm.mk

MapMan bin: Solute transport
Identifier: 24
Child terms with annotated genes: Solute transport > primary active transport (156); Solute transport > carrier-mediated transport (963); Solute transport > channels (180); Solute transport > porins (20)
